L-histidine biosynthesis in Brucella neotomae 5K33

Class: Amino-acid biosynthesis. Proteins placed by automatic annotation (unreviewed entries).

Sub-pathway: L-histidine from 5-phospho-alpha-D-ribose 1-diphosphate
Step 1 of 9: ATP phosphoribosyltransferase (EC 2.4.2.17). Genes: hisG (BANG_02752, A0A7U8PWH4)
  1-(5-phospho-beta-D-ribosyl)-ATP + diphosphate = 5-phospho-alpha-D-ribose 1-diphosphate + ATP [RHEA:18473]
Step 2 of 9: phosphoribosyl-ATP diphosphatase (EC 3.6.1.31). Genes: hisE (BANG_00215, A0A7U8PWP6)
  1-(5-phospho-beta-D-ribosyl)-ATP + H2O = 1-(5-phospho-beta-D-ribosyl)-5'-AMP + diphosphate + H(+) [RHEA:22828]
Step 3 of 9: phosphoribosyl-AMP cyclohydrolase (EC 3.5.4.19); phosphoribosyl-ATP diphosphatase (EC 3.6.1.31). Genes: hisI (BANG_01355, A0A7U8PXS6)
  1-(5-phospho-beta-D-ribosyl)-5'-AMP + H2O = 1-(5-phospho-beta-D-ribosyl)-5-[(5-phospho-beta-D-ribosylamino)methylideneamino]imidazole-4-carboxamide [RHEA:20049]
  1-(5-phospho-beta-D-ribosyl)-ATP + H2O = 1-(5-phospho-beta-D-ribosyl)-5'-AMP + diphosphate + H(+) [RHEA:22828]
Step 4 of 9: 1-(5-phosphoribosyl)-5-[(5-phosphoribosylamino)methylideneamino]imidazole-4-carboxamide isomerase (EC 5.3.1.16). Genes: hisA (BANG_00213, A0A7U8K7S4)
  1-(5-phospho-beta-D-ribosyl)-5-[(5-phospho-beta-D-ribosylamino)methylideneamino]imidazole-4-carboxamide = 5-[(5-phospho-1-deoxy-D-ribulos-1-ylimino)methylamino]-1-(5-phospho-beta-D-ribosyl)imidazole-4-carboxamide [RHEA:15469]
Step 5 of 9: imidazole glycerol-phosphate synthase (EC 4.3.2.10). Genes: hisF (BANG_00214, A0A7U8PVT1)
  5-[(5-phospho-1-deoxy-D-ribulos-1-ylimino)methylamino]-1-(5-phospho-beta-D-ribosyl)imidazole-4-carboxamide + L-glutamine = D-erythro-1-(imidazol-4-yl)glycerol 3-phosphate + 5-amino-1-(5-phospho-beta-D-ribosyl)imidazole-4-carboxamide + L-glutamate + H(+) [RHEA:24793]
Step 5 of 9: imidazole glycerol-phosphate synthase (EC 4.3.2.10); glutaminase (EC 3.5.1.2). Genes: hisH (BANG_00212, A0A7U8PWZ8)
  5-[(5-phospho-1-deoxy-D-ribulos-1-ylimino)methylamino]-1-(5-phospho-beta-D-ribosyl)imidazole-4-carboxamide + L-glutamine = D-erythro-1-(imidazol-4-yl)glycerol 3-phosphate + 5-amino-1-(5-phospho-beta-D-ribosyl)imidazole-4-carboxamide + L-glutamate + H(+) [RHEA:24793]
  L-glutamine + H2O = L-glutamate + NH4(+) [RHEA:15889]
Step 6 of 9: imidazoleglycerol-phosphate dehydratase (EC 4.2.1.19). Genes: hisB (BANG_00210, A0A7U8K7M2)
  D-erythro-1-(imidazol-4-yl)glycerol 3-phosphate = 3-(imidazol-4-yl)-2-oxopropyl phosphate + H2O [RHEA:11040]
Step 7 of 9: histidinol-phosphate transaminase (EC 2.6.1.9). Genes: hisC (BANG_00119, A0A7U8K7F2)
  L-histidinol phosphate + 2-oxoglutarate = 3-(imidazol-4-yl)-2-oxopropyl phosphate + L-glutamate [RHEA:23744]
Step 8 of 9: histidinol-phosphatase (EC 3.1.3.15). Genes: BANG_02888 (A0A7U8K750)
  L-histidinol phosphate + H2O = L-histidinol + phosphate [RHEA:14465]
Step 9 of 9: histidinol dehydrogenase (EC 1.1.1.23). Genes: hisD (BANG_00583, A0A7U8K8I3)
  L-histidinol + 2 NAD(+) + H2O = L-histidine + 2 NADH + 3 H(+) [RHEA:20641]

Not placed at a step:
Other members. Genes: hisZ (BANG_02753, A0A7U8K6W3)
